Organism: Pedobacter insulae. Proteins placed by automatic annotation (unreviewed entries).

Sub-pathway: pyridoxine 5'-phosphate from D-erythrose 4-phosphate
Step 3 of 5: phosphoserine transaminase (EC 2.6.1.52). Genes: serC (SAMN04489864_104151, A0A1I2WM50)
  O-phospho-L-serine + 2-oxoglutarate = 3-phosphooxypyruvate + L-glutamate [RHEA:14329]
  4-(phosphooxy)-L-threonine + 2-oxoglutarate = (R)-3-hydroxy-2-oxo-4-phosphooxybutanoate + L-glutamate [RHEA:16573]
Step 5 of 5: pyridoxine 5'-phosphate synthase (EC 2.6.99.2). Genes: pdxJ (SAMN04489864_101476, A0A1I2TTB9)
  3-amino-2-oxopropyl phosphate + 1-deoxy-D-xylulose 5-phosphate = pyridoxine 5'-phosphate + phosphate + 2 H2O + H(+) [RHEA:15265]

Pathway: pyridoxine 5'-phosphate biosynthesis (cofactor biosynthesis) in Pedobacter insulae.
